Galactose metabolism in Pseudovibrio axinellae

Class: Carbohydrate metabolism. Proteins placed by automatic annotation (unreviewed entries).

Member: UDP-glucose 4-epimerase (EC 5.1.3.2). Genes: galE (PsAD2_02172, A0A165YQ23)
  UDP-alpha-D-glucose = UDP-alpha-D-galactose [RHEA:22168]
